Pathway: Endocrine resistance - Ursus americanus (American black bear)
KEGG pathway uar01522
Organism: Ursus americanus (American black bear) (Eukaryotes > Animals > Mammals > Carnivora)
Genes are placed on KEGG's reference pathway by orthology. The organism may not use every step.
Class: Human Diseases > Drug resistance: antineoplastic

Interactions and regulation (reference wiring, genes placed by orthology):
- Key: -> activation, -| inhibition, => induced expression, =| repressed expression, --- binding, -+- dissociation, ..> indirect effect, -/- lost interaction, ... state change.
- Endoxifen -| ESR1/ESR2
- Fulvestrant (JAN/USP/INN) -| ESR1/ESR2
- Estradiol-17beta -/- ESR1/ESR2
- ESR1/ESR2 --- NCOA3 group (NCOA3, MED1, CARM1, 123776427 [CARM1])
- Estradiol-17beta -> GPER1
- GPER1 -> GNAS/123803297 [GNAS]
- GNAS/123803297 [GNAS] -> SRC; ADCY1 group (ADCY1, ADCY2, ADCY3, ADCY4, ADCY5, ADCY6, ADCY7, ADCY8, ADCY9)
- SRC -> MMP2/MMP9
- MMP2/MMP9 -> HBEGF
- HBEGF -> HBEGF
- HBEGF -> EGFR
- EGFR -> SHC1 group (SHC1, SHC2, SHC3, SHC4); PIK3CD group (PIK3CD, PIK3CA, PIK3CB, PIK3R2, PIK3R3, PIK3R1)
- SHC1 group -> GRB2
- GRB2 -> SOS2/SOS1
- SOS2/SOS1 -> HRAS/KRAS/NRAS
- HRAS/KRAS/NRAS -> ARAF/BRAF/RAF1
- ARAF/BRAF/RAF1 -> MAP2K1/MAP2K2 (phosphorylation)
- MAP2K1/MAP2K2 -> MAPK3/MAPK1 (phosphorylation)
- MAPK3/MAPK1 -> JUN; FOS (phosphorylation)
- PIK3CD group -> AKT2/AKT3/AKT1 (indirect effect)
- AKT2/AKT3/AKT1 -> MTOR (indirect effect)
- MTOR -> RPS6KB1/RPS6KB2
- RPS6KB1/RPS6KB2 -> NCOA3 group; ESR1/ESR2; FOS/JUN/SP1 (phosphorylation)
- NCOA3 group --- FOS/JUN/SP1
- ADCY1 group -> 3',5'-Cyclic AMP
- 3',5'-Cyclic AMP -> PRKACB/PRKACA
- PRKACB/PRKACA -| ARAF/BRAF/RAF1 (phosphorylation)
- PRKACB/PRKACA -> ESR1/ESR2; NCOA3 group; FOS/JUN/SP1; RPS6KB1/RPS6KB2 (phosphorylation)
- ESR1/ESR2 --- NCOR1
- IGF1 -> IGF1R
- IGF1R -> SHC1 group; PIK3CD group
- GPER1 --- PTK2; SRC
- PTK2 --- SRC
- PTK2 -> PIK3CD group
- Tamoxifen (INN) -> GPER1
- ERBB2 -> SHC1 group; PIK3CD group
- NCOA3 group --- SRC
- SRC -> ESR1/ESR2; NCOA3 group; FOS/JUN/SP1 (phosphorylation)
- MAPK13 group (MAPK13, MAPK14, MAPK12, MAPK11) -> ESR1/ESR2; NCOA3 group; FOS/JUN/SP1 (phosphorylation)
- JAG1/JAG2 -> NOTCH1 group (NOTCH1, NOTCH2, NOTCH3, NOTCH4)
- BCL2 -| BAX; BAD; BIK
- MAPK10/MAPK9/MAPK8 -> ESR1/ESR2; NCOA3 group; FOS/JUN/SP1 (phosphorylation)
- MDM2 -| TP53
- TP53 -> 123781143 [CDKN2A]; CDKN2C; CDKN1A; CDKN1B
- CDKN1A -| CDK4
- CDK4 -| RB1
- RB1 -| E2F1/E2F2/E2F3
- 123781143 [CDKN2A] -| CDK4
- CDKN1B -| CDK4
- CDKN2C -| CDK4
- CCND1 -> CDK4
- DLL1/DLL4/DLL3 -> NOTCH1 group

Genes:
- PIK3CD (123779078): phosphatidylinositol 4,5-bisphosphate 3-kinase catalytic subunit delta isoform isoform X1 [K00922; EC 2.7.1.153]
- PIK3CA (123786407): phosphatidylinositol 4,5-bisphosphate 3-kinase catalytic subunit alpha isoform [K00922; EC 2.7.1.153]
- PIK3CB (123788422): phosphatidylinositol 4,5-bisphosphate 3-kinase catalytic subunit beta isoform isoform X1 [K00922; EC 2.7.1.153]
- MMP2 (123798414): 72 kDa type IV collagenase [K01398; EC 3.4.24.24]
- MMP9 (123797065): matrix metalloproteinase-9 [K01403; EC 3.4.24.35]
- CDK4 (123787201): cyclin-dependent kinase 4 [K02089; EC 2.7.11.22]
- BAD (123778440): bcl2-associated agonist of cell death [K02158]
- BAX (123776228): apoptosis regulator BAX isoform X1 [K02159]
- BCL2 (123787450): apoptosis regulator Bcl-2 isoform X1 [K02161]
- NOTCH1 (123796348): neurogenic locus notch homolog protein 1 [K02599]
- PIK3R2 (123779926): phosphatidylinositol 3-kinase regulatory subunit beta [K02649]
- PIK3R3 (123793748): phosphatidylinositol 3-kinase regulatory subunit gamma isoform X1 [K02649]
- PIK3R1 (123800228): phosphatidylinositol 3-kinase regulatory subunit alpha isoform X1 [K02649]
- HRAS (123775506): GTPase HRas isoform X1 [K02833]
- SOS2 (123793291): son of sevenless homolog 2 isoform X1 [K03099]
- SOS1 (123799809): son of sevenless homolog 1 isoform X1 [K03099]
- GPER1 (123802530): G-protein coupled estrogen receptor 1 [K04246]
- PRKACB (123795272): cAMP-dependent protein kinase catalytic subunit beta isoform X1 [K04345; EC 2.7.11.11]
- PRKACA (123801768): cAMP-dependent protein kinase catalytic subunit alpha [K04345; EC 2.7.11.11]
- EGFR (123786270): epidermal growth factor receptor isoform X1 [K04361; EC 2.7.10.1]
- GRB2 (123802938): growth factor receptor-bound protein 2 [K04364]
- BRAF (123788872): serine/threonine-protein kinase B-raf isoform X1 [K04365; EC 2.7.11.1]
- RAF1 (123802053): RAF proto-oncogene serine/threonine-protein kinase isoform X1 [K04366; EC 2.7.11.1]
- MAP2K1 (123800861): dual specificity mitogen-activated protein kinase kinase 1 isoform X1 [K04368; EC 2.7.12.2]
- MAP2K2 (123796818): dual specificity mitogen-activated protein kinase kinase 2 [K04369; EC 2.7.12.2]
- MAPK3 (123784602): mitogen-activated protein kinase 3 [K04371; EC 2.7.11.24]
- MAPK1 (123795639): mitogen-activated protein kinase 1 [K04371; EC 2.7.11.24]
- FOS (123798968): proto-oncogene c-Fos [K04379]
- MAPK10 (123788054): mitogen-activated protein kinase 10 isoform X1 [K04440; EC 2.7.11.24]
- MAPK9 (123790496): mitogen-activated protein kinase 9 isoform X1 [K04440; EC 2.7.11.24]
- MAPK8 (123800287): mitogen-activated protein kinase 8 isoform X1 [K04440; EC 2.7.11.24]
- MAPK13 (123776209): mitogen-activated protein kinase 13 [K04441; EC 2.7.11.24]
- MAPK14 (123776212): mitogen-activated protein kinase 14 isoform X1 [K04441; EC 2.7.11.24]
- MAPK12 (123803776): mitogen-activated protein kinase 12 [K04441; EC 2.7.11.24]
- MAPK11 (123803793): mitogen-activated protein kinase 11 [K04441; EC 2.7.11.24]
- JUN (123795376): transcription factor AP-1 [K04448]
- TP53 (123792132): cellular tumor antigen p53 [K04451]
- AKT2 (123784096): RAC-beta serine/threonine-protein kinase isoform X1 [K04456; EC 2.7.11.1]
- AKT3 (123791373): RAC-gamma serine/threonine-protein kinase isoform X1 [K04456; EC 2.7.11.1]
- AKT1 (123793473): RAC-alpha serine/threonine-protein kinase isoform X1 [K04456; EC 2.7.11.1]
- CCND1 (123778441): G1/S-specific cyclin-D1 [K04503]
- GNAS (123803290): LOW QUALITY PROTEIN: guanine nucleotide-binding protein G(s) subunit alpha isoforms XLas-like [K04632]
- 123803297: neuroendocrine secretory protein 55 [K04632]
- NCOR1 (123779776): nuclear receptor corepressor 1 isoform X1 [K04650]
- SP1 (123794698): transcription factor Sp1 [K04684]
- RPS6KB1 (123777184): ribosomal protein S6 kinase beta-1 isoform X1 [K04688; EC 2.7.11.1]
- RPS6KB2 (123778404): ribosomal protein S6 kinase beta-2 isoform X1 [K04688; EC 2.7.11.1]
- ERBB2 (123779529): receptor tyrosine-protein kinase erbB-2 isoform X1 [K05083; EC 2.7.10.1]
- IGF1R (123790797): insulin-like growth factor 1 receptor isoform X1 [K05087; EC 2.7.10.1]
- IGF1 (123780774): insulin-like growth factor I isoform X1 [K05459]
- ABCB11 (123781039): bile salt export pump [K05664]
- SRC (123796968): proto-oncogene tyrosine-protein kinase Src [K05704; EC 2.7.10.2]
- PTK2 (123779697): focal adhesion kinase 1 isoform X1 [K05725; EC 2.7.10.2]
- 123776427: histone-arginine methyltransferase CARM1-like [K05931; EC 2.1.1.319]
- CARM1 (123777700): histone-arginine methyltransferase CARM1 isoform X1 [K05931; EC 2.1.1.319]
- DLL1 (123775441): delta-like protein 1 isoform X1 [K06051]
- DLL4 (123775616): delta-like protein 4 [K06051]
- DLL3 (123784984): delta-like protein 3 [K06051]
- JAG1 (123799818): protein jagged-1 isoform X1 [K06052]
- SHC1 (123783413): SHC-transforming protein 1 isoform X1 [K06279]
- RB1 (123791847): retinoblastoma-associated protein [K06618]
- E2F3 (123791040): LOW QUALITY PROTEIN: transcription factor E2F3 [K06620]
- 123781143: cyclin-dependent kinase inhibitor 2A [K06621]
- CDKN2C (123793712): cyclin-dependent kinase 4 inhibitor C [K06622]
- CDKN1B (123781751): cyclin-dependent kinase inhibitor 1B [K06624]
- CDKN1A (123779575): cyclin-dependent kinase inhibitor 1 [K06625]
- MDM2 (123787146): E3 ubiquitin-protein ligase Mdm2 isoform X1 [K06643; EC 2.3.2.27]
- MTOR (123779112): LOW QUALITY PROTEIN: serine/threonine-protein kinase mTOR [K07203; EC 2.7.11.1]
- KRAS (123801699): GTPase KRas isoform X1 [K07827]
- NRAS (123795037): GTPase NRas [K07828]
- ADCY1 (123789481): adenylate cyclase type 1 [K08041; EC 4.6.1.1]
- ADCY2 (123791264): adenylate cyclase type 2 isoform X1 [K08042; EC 4.6.1.1]
- ADCY3 (123799951): adenylate cyclase type 3 [K08043; EC 4.6.1.1]
- ADCY4 (123795737): adenylate cyclase type 4 isoform X1 [K08044; EC 4.6.1.1]
- ADCY5 (123802178): adenylate cyclase type 5 [K08045; EC 4.6.1.1]
- ADCY6 (123794794): adenylate cyclase type 6 [K08046; EC 4.6.1.1]
- ADCY7 (123798393): adenylate cyclase type 7 isoform X1 [K08047; EC 4.6.1.1]
- ADCY8 (123801897): adenylate cyclase type 8 [K08048; EC 4.6.1.1]
- ADCY9 (123783548): adenylate cyclase type 9 [K08049; EC 4.6.1.1]
- HBEGF (123790277): proheparin-binding EGF-like growth factor [K08523]
- ESR1 (123797461): estrogen receptor [K08550]
- ESR2 (123800673): estrogen receptor beta [K08551]
- ARAF (123786515): serine/threonine-protein kinase A-Raf [K08845; EC 2.7.11.1]
- E2F2 (123782351): transcription factor E2F2 [K09389]
- NCOA3 (123797048): nuclear receptor coactivator 3 isoform X1 [K11256; EC 2.3.1.48]
- MED1 (123779528): mediator of RNA polymerase II transcription subunit 1 [K15144]
- SHC2 (123794070): SHC-transforming protein 2 [K17447]
- SHC3 (123776524): SHC-transforming protein 3 isoform X1 [K17448]
- SHC4 (123801854): SHC-transforming protein 4 [K17449]
- E2F1 (123798360): transcription factor E2F1 [K17454]
- BIK (123780558): Bcl-2-interacting killer [K18452]
- NOTCH2 (123795003): neurogenic locus notch homolog protein 2 [K20994]
- NOTCH3 (123779890): neurogenic locus notch homolog protein 3 [K20995]
- NOTCH4 (123790958): neurogenic locus notch homolog protein 4 isoform X1 [K20996]
- JAG2 (123793483): protein jagged-2 isoform X1 [K21635]
